Iron-sulfur cluster biosynthesis in Penicillium decumbens

Class: Cofactor biosynthesis. Proteins placed by automatic annotation (unreviewed entries).

Other members. Genes: PENDEC_c003G02236 (A0A1V6PKD3)
